Stenotrophomonas maltophilia ISMMS2R
====================================

Carbohydrate-active enzymes of this genome, by CAZy family (locus or protein name [GenBank protein]).
Taxonomy ID: 40324
Lineage: cellular organisms; Bacteria; Pseudomonadati; Pseudomonadota; Gammaproteobacteria; Lysobacterales; Lysobacteraceae; Stenotrophomonas; group; Stenotrophomonas maltophilia
Glycoside Hydrolases (GH) in 42 proteins; GlycosylTransferases (GT) in 36 proteins; Polysaccharide Lyases (PL) in 2 proteins; Carbohydrate Esterases (CE) in 6 proteins; Auxiliary Activitys (AA) in 1 proteins; Carbohydrate-Binding Modules (CBM) in 14 proteins

GH2
  YH68_09260 [ALA90399.1]
GH3
  YH68_10535 [ALA90636.1]
  YH68_14900 [ALA91436.1]
  YH68_10560 [ALA92550.1]
  YH68_12155 [ALA92566.1]
  YH68_01720 [ALA89002.1]
GH5
  YH68_05890 [ALA89772.1]
GH13
  YH68_05205 [ALA89647.1]
  YH68_05180 [ALA89644.1]
GH15
  YH68_15840 [ALA92604.1]
GH18
  YH68_14125 [ALA91300.1]
GH19
  YH68_12545 [ALA92570.1]
GH20
  YH68_17180 [ALA91865.1]
GH23
  YH68_07095 [ALA89998.1]
  YH68_17110 [ALA91852.1]
  YH68_02100 [ALA89073.1]
GH23+CBM50
  YH68_14380 [ALA91344.1]
  YH68_04275 [ALA89474.1]
GH31+CBM32+CBM51
  YH68_19185 [ALA92233.1]
GH43
  YH68_17845 [ALA91989.1]
  YH68_10525 [ALA90634.1]
GH43+CBM91
  YH68_00185 [ALA88727.1]
  YH68_10540 [ALA90637.1]
GH67
  YH68_10550 [ALA90639.1]
GH73
  YH68_09815 (FlgJ) [ALA90504.1]
GH92
  YH68_09235 [ALA90394.1]
  YH68_11225 [ALA90768.1]
  YH68_16790 [ALA91794.1]
GH97
  YH68_05190 [ALA92503.1]
GH102
  YH68_00590 [ALA92461.1]
GH103
  YH68_20165 [ALA92644.1]
  YH68_17285 [ALA91886.1]
GH104
  YH68_04575 [ALA89528.1]
GH109
  YH68_19175 [ALA92637.1]
GH144
  YH68_13480 [ALA91180.1]
GH186
  YH68_00280 [ALA88745.1]
GHnc
  YH68_12580 [ALA91013.1]
  YH68_00770 [ALA92465.1]
  YH68_17280 [ALA91885.1]
  YH68_04455 [ALA89506.1]
GT1
  YH68_19145 (fragment) [ALA92228.1]
  YH68_19150 (fragment) [ALA92229.1]
GT2
  YH68_02825 [ALA89211.1]
  YH68_17910 [ALA92000.1]
  YH68_19945 [ALA92379.1]
  YH68_17715 [ALA91966.1]
  YH68_02580 [ALA89164.1]
  YH68_10445 [ALA90619.1]
  YH68_15325 [ALA91517.1]
  YH68_13660 [ALA91213.1]
  YH68_19715 [ALA92333.1]
GT2+GTnc
  YH68_02520 [ALA89153.1]
  YH68_15520 [ALA91554.1]
GT4
  YH68_16780 [ALA91792.1]
  YH68_17915 [ALA92001.1]
  YH68_14270 [ALA91326.1]
  YH68_04100 [ALA89450.1]
GT9
  YH68_04315 [ALA89481.1]
GT19
  YH68_06545 [ALA89893.1]
GT20
  YH68_15845 [ALA91613.1]
GT28
  YH68_03060 [ALA89257.1]
GT30
  YH68_16765 [ALA91789.1]
GT41
  YH68_03615 [ALA89360.1]
GT51
  YH68_15330 [ALA91518.1]
  YH68_15515 [ALA91553.1]
  YH68_16255 [ALA91692.1]
  YH68_15155 [ALA91483.1]
GT119
  YH68_03055 [ALA89256.1]
  YH68_17300 [ALA91889.1]
  YH68_17295 [ALA91888.1]
GT121
  YH68_06105 [ALA89809.1]
  YH68_16775 [ALA91791.1]
GTnc
  YH68_06110 [ALA89810.1]
  YH68_02820 [ALA89210.1]
PL6
  YH68_10785 [ALA90683.1]
PL17
  YH68_10790 [ALA90684.1]
CE4+GH153
  YH68_13655 [ALA91212.1]
CE9
  YH68_17150 [ALA91860.1]
  YH68_19210 [ALA92237.1]
CE11
  YH68_03090 [ALA89263.1]
CE12
  YH68_00205 [ALA88731.1]
CE20
  YH68_10545 [ALA90638.1]
AA10+CBM73
  YH68_19490 [ALA92290.1]
CBM12+GH18
  YH68_02745 [ALA89196.1]
CBM32
  YH68_08875 [ALA90326.1]
  YH68_13460 [ALA91176.1]
CBM50
  YH68_17940 [ALA92006.1]
  YH68_14645 [ALA91389.1]
  YH68_07640 [ALA90096.1]
  YH68_18410 [ALA92095.1]